7,8-dihydroneopterin triphosphate biosynthesis in Pseudosulfitobacter pseudonitzschiae

Class: Cofactor biosynthesis. Proteins placed by automatic annotation (unreviewed entries).

Sub-pathway: 7,8-dihydroneopterin triphosphate from GTP
Step 1 of 1: GTP cyclohydrolase I (EC 3.5.4.16). Genes: folE2 (SUH3_20045, A0A073IZK3), folE2 (SULPSESMR1_00848, A0A221JY73)
  GTP + H2O = 7,8-dihydroneopterin 3'-triphosphate + formate + H(+) [RHEA:17473]
